Protoheme biosynthesis in Nonomuraea montanisoli

Class: Porphyrin-containing compound metabolism. Proteins placed by automatic annotation (unreviewed entries).

Member: coproporphyrinogen III oxidase (coproporphyrin-forming) (EC 1.3.3.15). Genes: hemG (HTZ77_06035, A0A7Y6M2A5)
  coproporphyrinogen III + 3 O2 = coproporphyrin III + 3 H2O2 [RHEA:43436]
Member: coproporphyrin ferrochelatase (EC 4.99.1.9). Genes: cpfC (HTZ77_05520, A0A7Y6I3N8)
  Fe-coproporphyrin III + 2 H(+) = coproporphyrin III + Fe(2+) [RHEA:49572]
